Pathway: Porphyrin metabolism - Prevotella jejuni
KEGG pathway pje00860
Organism: Prevotella jejuni (Prokaryotes > Bacteria > Bacteroidota > Prevotella)
Derived from the reference map by orthology, which does not show that the pathway is active here.
Class: Metabolism > Metabolism of cofactors and vitamins

[Reactions]
L-Glutamate => L-Glutamyl-tRNA(Glu). tRNA(Glu) + L-Glutamate + ATP <=> L-Glutamyl-tRNA(Glu) + Diphosphate + AMP (R05578, EC 6.1.1.17). Catalysed by glutamyl-tRNA synthetase: CRM71_01360.
Hydroxymethylbilane => Uroporphyrinogen III. Hydroxymethylbilane <=> Uroporphyrinogen III + H2O (R03165, EC 4.2.1.75). Catalysed by uroporphyrinogen-III synthase: CRM71_07745.
Coproporphyrinogen III => Protoporphyrinogen IX. Coproporphyrinogen III + 2 S-Adenosyl-L-methionine <=> Protoporphyrinogen IX + 2 CO2 + 2 L-Methionine + 2 5'-Deoxyadenosine (R06895, EC 1.3.98.3). Catalysed by oxygen-independent coproporphyrinogen III oxidase: hemN (CRM71_00830).
Protoporphyrinogen IX => Protoporphyrin. Protoporphyrinogen IX + 3 Oxygen <=> Protoporphyrin + 3 Hydrogen peroxide (R03222, EC 1.3.3.4). Catalysed by protoporphyrinogen/coproporphyrinogen III oxidase: hemG (CRM71_00825).
Cob(II)yrinate a,c diamide => Adenosyl cobyrinate a,c diamide. 2 ATP + 2 Cob(II)yrinate a,c diamide + [Reduced NADPH---hemoprotein reductase] <=> 2 Triphosphate + 2 Adenosyl cobyrinate a,c diamide + [Oxidized NADPH---hemoprotein reductase] (R12184, EC 2.5.1.17). Catalysed by cob(I)alamin adenosyltransferase: CRM71_01340.
Coproporphyrinogen III => Coproporphyrin III. Coproporphyrinogen III + 3 Oxygen <=> Coproporphyrin III + 3 Hydrogen peroxide (R04178, EC 1.3.3.15). Catalysed by protoporphyrinogen/coproporphyrinogen III oxidase: hemG.
Cob(I)yrinate a,c diamide => Adenosyl cobyrinate a,c diamide. Cob(I)yrinate a,c diamide + ATP <=> Adenosyl cobyrinate a,c diamide + Triphosphate (R05220, EC 2.5.1.17). Catalysed by cob(I)alamin adenosyltransferase: CRM71_01340.
Cob(I)alamin => Cobamide coenzyme. ATP + Cob(I)alamin <=> Triphosphate + Cobamide coenzyme (R01492, EC 2.5.1.17). Catalysed by cob(I)alamin adenosyltransferase: CRM71_01340.
Cobinamide => Adenosyl cobinamide. ATP + Cobinamide <=> Triphosphate + Adenosyl cobinamide (R07268, EC 2.5.1.17). Catalysed by cob(I)alamin adenosyltransferase: CRM71_01340.
